Folate biosynthesis in Desulfovibrio desulfuricans IC1

Genome GCF_017815575.1 (Thermodesulfobacteriota); 6 of 9 orthologous groups present.

- FolE2, GTP cyclohydrolase II (COG1469; EC 3.5.4.16): J8J02_RS05780 (WP_209819108.1, 259 aa)
- NIF3, GTP cyclohydrolase II (COG0327; EC 3.5.4.16): J8J02_RS07320 (WP_209819271.1, 263 aa)
- PhoA, Alkaline phosphatase (COG1785; EC 3.1.3.1): J8J02_RS13695 (WP_022659677.1, 524 aa)
- FolK, 7,8-dihydro-6-hydroxymethylpterin-pyrophosphokinase (COG0801; EC 2.7.6.3): J8J02_RS08525 (WP_027180803.1, 171 aa)
- FolP, Dihydropteroate synthase (COG0294; EC 2.5.1.15): J8J02_RS10215 (WP_245170764.1, 292 aa)
- FolC, Folylpolyglutamate synthase/Dihydrofolate synthase (COG0285; EC 6.3.2.12;EC 6.3.2.17): J8J02_RS04510 (WP_209818909.1, 430 aa)
Not found in this genome: FolE (COG0302), FolB (COG1539), FolA (COG0262)
